One subsystem of EMBL GEMs bacterium MS4, a genome-scale metabolic model of bacterium MS4: 3 reactions and 3 genes.
The model file names no subsystems; reactions are grouped by the subsystem or pathway that their identifiers have in BiGG, VMH, KEGG or MetaCyc, so a group may be only a fragment of its pathway.

- FMN + H2O => Phosphate + Riboflavin in the cytosol. ACP1 FMN (EC 3.1.3.2), encoded by WP_038323709.1.
- GTP + 3 H2O => Formate + 2 H+ + Diphosphate + 2 5 Diamino 6 hydroxy 4 5 phosphoribosylamino pyrimidine in the cytosol. GTP cyclohydrolase II, encoded by WP_038322129.1.
- H+ + H2O + 2 5 Diamino 6 hydroxy 4 5 phosphoribosylamino pyrimidine => 5-Amino-6-(5'-phosphoribosylamino)uracil + Ammonium in the cytosol. Diaminohydroxyphosphoribosylaminopyrimidine deaminase, encoded by WP_038322128.1.

Genes: WP_038323709.1, WP_038322128.1, WP_038322129.1

Subsystem: Riboflavin metabolism